# Protein translocation > mitochondrion

Organism: Capsicum annuum
Source: MapMan bin assignment (PLAZA 5.0)

Protein translocation > mitochondrion > outer mitochondrion membrane TOM translocation system (12):
CAN.G54.3, CAN.G1443.11, CAN.G895.17, CAN.G638.38, CAN.G1.39, CAN.G473.99, CAN.G322.99, CAN.G181.51, CAN.G1300.2, CAN.G941.30, CAN.G874.54, CAN.G1228.17

Protein translocation > mitochondrion > outer mitochondrion membrane SAM insertion system (5):
- CAN.G1668.9
- CAN.G266.1
- CAN.G371.42
- CAN.G497.61
- CAN.G609.4

Protein translocation > mitochondrion > inner mitochondrion membrane TIM translocation system (14):
CAN.G1089.21, CAN.G1161.21, CAN.G1323.15, CAN.G1323.16, CAN.G134.214, CAN.G1676.5, CAN.G337.16, CAN.G480.14, CAN.G492.34, CAN.G532.17, CAN.G619.9, CAN.G862.16, CAN.G933.5, CAN.G940.1

Protein translocation > mitochondrion > inner mitochondrion membrane TIM22 insertion system (9):
- CAN.G689.18
- CAN.G65.111
- CAN.G758.13
- CAN.G326.7
- CAN.G567.112
- CAN.G3648.1
- CAN.G101.22
- CAN.G978.3
- CAN.G1195.10

Protein translocation > mitochondrion > inner mitochondrion membrane presequence-dependent insertion system (2):
CAN.G792.39 CAN.G532.120

Identifier: 23.2
Parent bin: Protein translocation
Child terms with annotated genes: Protein translocation > mitochondrion > outer mitochondrion membrane TOM translocation system (12); Protein translocation > mitochondrion > outer mitochondrion membrane SAM insertion system (5); Protein translocation > mitochondrion > inner mitochondrion membrane TIM translocation system (14); Protein translocation > mitochondrion > inner mitochondrion membrane TIM22 insertion system (9); Protein translocation > mitochondrion > inner mitochondrion membrane presequence-dependent insertion system (2)
